Organism: Desulfoscipio geothermicus DSM 3669. Proteins placed by automatic annotation (unreviewed entries).

Sub-pathway: glycine from L-serine
Step 1 of 1: glycine hydroxymethyltransferase (EC 2.1.2.1). Genes: glyA (SAMN05660706_10354, A0A1I6CY60)
  (6R)-5,10-methylene-5,6,7,8-tetrahydrofolate + glycine + H2O = (6S)-5,6,7,8-tetrahydrofolate + L-serine [RHEA:15481]

Pathway: glycine biosynthesis (amino-acid biosynthesis) in Desulfoscipio geothermicus DSM 3669.
